A KEGG organism pathway
Organism: Psychrobacter raelei (Prokaryotes > Bacteria > other Gammaproteobacteria > Psychrobacter)
Derived from the reference map by orthology, which does not show that the pathway is active here.
Only part of this genome's gene assignments is listed here.

[Reaction sequence 1 (genes listed for only part of it)]
Step 1: GTP => Formamidopyrimidine nucleoside triphosphate. GTP + H2O <=> Formamidopyrimidine nucleoside triphosphate (R00428, EC 3.5.4.16). Catalysed by GTP cyclohydrolase IA: folE (MN210_06460).
Step 2: Formamidopyrimidine nucleoside triphosphate => 2,5-Diaminopyrimidine nucleoside triphosphate. Formamidopyrimidine nucleoside triphosphate + H2O <=> 2,5-Diaminopyrimidine nucleoside triphosphate + Formate (R05046, EC 3.5.4.16). Catalysed by GTP cyclohydrolase IA: folE.
Step 3: 2,5-Diaminopyrimidine nucleoside triphosphate <=> 2,5-Diamino-6-(5'-triphosphoryl-3',4'-trihydroxy-2'-oxopentyl)-amino-4-oxopyrimidine (R05048, EC 3.5.4.16). Catalysed by GTP cyclohydrolase IA: folE.
Step 4: 2,5-Diamino-6-(5'-triphosphoryl-3',4'-trihydroxy-2'-oxopentyl)-amino-4-oxopyrimidine => 7,8-Dihydroneopterin 3'-triphosphate. 7,8-Dihydroneopterin 3'-triphosphate + H2O <=> 2,5-Diamino-6-(5'-triphosphoryl-3',4'-trihydroxy-2'-oxopentyl)-amino-4-oxopyrimidine (R04639, EC 3.5.4.16). Catalysed by GTP cyclohydrolase IA: folE.
Step 5: 7,8-Dihydroneopterin 3'-triphosphate => 6-Carboxy-5,6,7,8-tetrahydropterin. Reaction R09959.
Step 6: 6-Carboxy-5,6,7,8-tetrahydropterin => 7-Carboxy-7-carbaguanine. 6-Carboxy-5,6,7,8-tetrahydropterin <=> 7-Carboxy-7-carbaguanine + Ammonia (R10002, EC 4.3.99.3). Catalysed by 7-carboxy-7-deazaguanine synthase: queE (MN210_06090).
Step 7: 7-Carboxy-7-carbaguanine => 7-Cyano-7-carbaguanine. 2 ATP + Ammonia + 7-Carboxy-7-carbaguanine <=> 2 AMP + 2 Diphosphate + 7-Cyano-7-carbaguanine (R09978, EC 6.3.4.20). Catalysed by 7-cyano-7-deazaguanine synthase: queC (MN210_11945).
Step 8: 7-Cyano-7-carbaguanine => 7-Aminomethyl-7-carbaguanine. 7-Aminomethyl-7-carbaguanine + 2 NADP+ <=> 7-Cyano-7-carbaguanine + 2 NADPH + 2 H+ (R07605, EC 1.7.1.13). Catalysed by 7-cyano-7-deazaguanine reductase: queF (MN210_04210).

[Further reactions]
- 7,8-Dihydroneopterin => 6-(Hydroxymethyl)-7,8-dihydropterin. 7,8-Dihydroneopterin <=> Glycolaldehyde + 6-(Hydroxymethyl)-7,8-dihydropterin (R03504, EC 4.1.2.25). Catalysed by 7,8-dihydroneopterin aldolase/epimerase/oxygenase: folB (MN210_08675).
- 6-(Hydroxymethyl)-7,8-dihydropterin => 6-Hydroxymethyl-7,8-dihydropterin diphosphate. ATP + 6-(Hydroxymethyl)-7,8-dihydropterin <=> AMP + 6-Hydroxymethyl-7,8-dihydropterin diphosphate (R03503, EC 2.7.6.3). Catalysed by 2-amino-4-hydroxy-6-hydroxymethyldihydropteridine diphosphokinase: folK (MN210_14655).
- 6-(Hydroxymethyl)-7,8-dihydropterin => Dihydropteroate. 6-(Hydroxymethyl)-7,8-dihydropterin + 4-Aminobenzoate <=> Dihydropteroate + H2O (R03066, EC 2.5.1.15). Catalysed by dihydropteroate synthase: folP (MN210_03705).
- 6-Hydroxymethyl-7,8-dihydropterin diphosphate => Dihydropteroate. 6-Hydroxymethyl-7,8-dihydropterin diphosphate + 4-Aminobenzoate <=> Diphosphate + Dihydropteroate (R03067, EC 2.5.1.15). Catalysed by dihydropteroate synthase: folP.
- GTP => 2,5-Diamino-6-(5-phospho-D-ribosylamino)pyrimidin-4(3H)-one. GTP + 4 H2O <=> Formate + 2,5-Diamino-6-(5-phospho-D-ribosylamino)pyrimidin-4(3H)-one + 2 Orthophosphate (R00425, EC 3.5.4.25). Catalysed by GTP cyclohydrolase II: ribA (MN210_02715); 3,4-dihydroxy 2-butanone 4-phosphate synthase / GTP cyclohydrolase II: ribBA (MN210_01755).
- GTP => (8S)-3',8-Cyclo-7,8-dihydroguanosine 5'-triphosphate. GTP + S-Adenosyl-L-methionine + Reduced acceptor <=> (8S)-3',8-Cyclo-7,8-dihydroguanosine 5'-triphosphate + 5'-Deoxyadenosine + L-Methionine + Acceptor (R09394, EC 4.1.99.22). Catalysed by GTP 3',8-cyclase: moaA (MN210_01525).
- (8S)-3',8-Cyclo-7,8-dihydroguanosine 5'-triphosphate => Precursor Z. (8S)-3',8-Cyclo-7,8-dihydroguanosine 5'-triphosphate + H2O <=> Precursor Z + Diphosphate (R11372, EC 4.6.1.17). Catalysed by cyclic pyranopterin monophosphate synthase: moaC (MN210_01545).
- Molybdopterin => Adenylated molybdopterin. ATP + Molybdopterin <=> Diphosphate + Adenylated molybdopterin (R09726, EC 2.7.7.75). Catalysed by molybdopterin adenylyltransferase: moaB (MN210_01530).
- 7,8-Dihydroneopterin => 7,8-Dihydroxanthopterin. 7,8-Dihydroneopterin + Oxygen <=> 7,8-Dihydroxanthopterin + Formate + Glycolaldehyde (R11037, EC 1.13.11.81). Catalysed by 7,8-dihydroneopterin aldolase/epimerase/oxygenase: folB.
- 7,8-Dihydroneopterin <=> 7,8-Dihydromonapterin (R11073, EC 5.1.99.8). Catalysed by 7,8-dihydroneopterin aldolase/epimerase/oxygenase: folB.
- Tetrahydrobiopterin => 4a-Hydroxytetrahydrobiopterin. L-Phenylalanine + Tetrahydrobiopterin + Oxygen <=> L-Tyrosine + 4a-Hydroxytetrahydrobiopterin (R07211, EC 1.14.16.1). Catalysed by phenylalanine-4-hydroxylase: phhA (MN210_18200).

The pathway described above: Folate biosynthesis - Psychrobacter raelei
KEGG pathway prae00790
Class: Metabolism > Metabolism of cofactors and vitamins

[Modules complete in this genome]
- PreQ1 biosynthesis, GTP => 7-Aminomethyl-7-deazaguanine (M00988)
